# Nucleotide metabolism > purines > catabolism > 5'-nucleotidase

Organism: Asparagus officinalis
Source: MapMan bin assignment (PLAZA 5.0)

Genes assigned to this bin (1):
- evm.TU.AsparagusV1_03.704.V1.1

Identifier: 6.1.5.1
Parent bin: Nucleotide metabolism > purines > catabolism
